Glycolysis / Gluconeogenesis in Leifsonia rubra CMS 76R
Subsystem of EMBL GEMs Leifsonia rubra CMS 76R, a genome-scale metabolic model of Leifsonia rubra CMS 76R. It holds 18 reactions and 29 genes.
The model file names no subsystems; reactions are grouped by the subsystem or pathway that their identifiers have in BiGG, VMH, KEGG or MetaCyc, so a group may be only a fragment of its pathway.

1. Alcohol dehydrogenase (ethanol, NADP), EC 1.1.1.1, 1.1.1.184, 1.1.1.2
   Ethanol + NADP+ <=> Acetaldehyde + H+ + NADPH  (cytosol)
   Genes: WP_021808724.1

2. Enolase, EC 4.2.1.11
   D-Glycerate 2-phosphate <=> H2O + Phosphoenolpyruvate  (cytosol)
   Genes: WP_021810474.1

3. Pyruvate kinase, EC 2.7.1.40
   ADP + H+ + Phosphoenolpyruvate => ATP + Pyruvate  (cytosol)
   Genes: WP_021810799.1

4. Pyruvate dehydrogenase, EC 2.3.1.12
   CoA + NAD+ + Pyruvate => Acetyl-CoA + CO2 + NADH  (cytosol)
   Genes: (WP_021809731.1 and WP_021809752.1 and WP_084528108.1) or (WP_021808664.1 and WP_021810385.1 and WP_035896931.1 and WP_051377094.1)

5. Fructose-bisphosphate aldolase, EC 4.1.2.13
   D-Fructose 1,6-bisphosphate <=> Dihydroxyacetone phosphate + Glyceraldehyde 3-phosphate  (cytosol)
   Genes: WP_021810445.1

6. Triose-phosphate isomerase, EC 5.3.1.1
   Dihydroxyacetone phosphate <=> Glyceraldehyde 3-phosphate  (cytosol)
   Genes: WP_021810304.1 or WP_035898176.1

7. Glyceraldehyde-3-phosphate dehydrogenase, EC 1.2.1.59
   Glyceraldehyde 3-phosphate + NAD+ + Phosphate <=> 3-Phospho-D-glyceroyl phosphate + H+ + NADH  (cytosol)
   Genes: WP_021809065.1 or WP_021810306.1

8. Phosphoglycerate kinase, EC 2.7.2.3
   3-Phospho-D-glycerate + ATP <=> 3-Phospho-D-glyceroyl phosphate + ADP  (cytosol)
   Genes: WP_035898176.1

9. Fructose-bisphosphatase, EC 3.1.3.11
   D-Fructose 1,6-bisphosphate + H2O => D-Fructose 6-phosphate + Phosphate  (cytosol)
   Genes: WP_021809888.1 or WP_021810444.1

10. Glucose 6 phosphate isomerase, EC 5.3.1.9
   Beta D glucose 6 phosphate <=> D-Fructose 6-phosphate  (cytosol)
   Genes: WP_021810299.1

11. Glucose-6-phosphate isomerase, EC 5.3.1.9
   D-Glucose 6-phosphate <=> D-Fructose 6-phosphate  (cytosol)
   Genes: WP_021810299.1

12. Glycine-cleavage complex, EC 1.8.1.4
   NAD+ + Dihydrolipolprotein => H+ + NADH + Lipoylprotein  (cytosol)
   Genes: WP_021810385.1 or WP_084528108.1 or (WP_021809861.1 and WP_021810544.1)

13. Hexokinase (D-glucose:ATP), EC 2.7.1.2
   ATP + D-Glucose => ADP + D-Glucose 6-phosphate + H+  (cytosol)
   Genes: WP_021808653.1 or WP_051377274.1 or WP_084528082.1

14. PEPCK re, EC 4.1.1.32
   GTP + Oxaloacetate => CO2 + GDP + Phosphoenolpyruvate  (cytosol)
   Genes: WP_035897905.1

15. Phosphoglycerate mutase, EC 5.4.2.12
   D-Glycerate 2-phosphate <=> 3-Phospho-D-glycerate  (cytosol)
   Genes: WP_021808528.1 or WP_021808633.1 or WP_021809538.1 or WP_021809592.1

16. Glycogen phosphorylase
   Glycogen + Phosphate => D-Glucose 1-phosphate  (cytosol)

17. Glucose-1-phosphate adenylyltransferase, EC 2.7.7.27
   ATP + D-Glucose 1-phosphate + H+ => ADPglucose + Diphosphate  (cytosol)
   Genes: WP_021809199.1

18. Glycogen synthase (ADPGlc), EC 2.4.1.21
   ADPglucose => ADP + Glycogen + H+  (cytosol)